Organism: Avena sativa

Inferred computationally, by protein orthology, from the curated rice pathway; names of forms and residue numbers follow that pathway's proteins.

Steps (the source gives no order; links and order are inferred where one step's product is used by another):

1. Nuclear uptake of JAZ
Inputs: JAZ [cytosol]
Outputs: JAZ [nucleoplasm]
Where:
  JAZ = any of Homologues of JAZ (Os02g0148500), AVESA.00001b.r3.4Ag0002233, Homologues of JAZ (Os03g0684000), Homologues of JAZ (Os03g0734900), Homologues of JAZ (Os04g0395800), Homologues of JAZ (Os04g0653000), Homologues of JAZ (Os07g0615200), Homologues of JAZ (Os08g0428400), Homologues of JAZ (Os09g0401300), Homologues of JAZ (Os09g0439200)
  Homologues of JAZ (Os02g0148500) = any of AVESA.00001b.r3.6Cg0001667, AVESA.00001b.r3.2Dg0000848, AVESA.00001b.r3.1Ag0002290
  Homologues of JAZ (Os03g0684000) = any of AVESA.00001b.r3.7Cg0001141, AVESA.00001b.r3.4Dg0001524, AVESA.00001b.r3.4Ag0001159
  Homologues of JAZ (Os03g0734900) = any of AVESA.00001b.r3.7Cg0000868, AVESA.00001b.r3.4Dg0001754
  Homologues of JAZ (Os04g0395800) = any of AVESA.00001b.r3.2Ag0001000, AVESA.00001b.r3.2Cg0001721, AVESA.00001b.r3.2Dg0003567
  Homologues of JAZ (Os04g0653000) = any of AVESA.00001b.r3.2Ag0002274, AVESA.00001b.r3.2Cg0002978, AVESA.00001b.r3.2Dg0002200
  Homologues of JAZ (Os07g0615200) = any of AVESA.00001b.r3.6Ag0002474, AVESA.00001b.r3.2Cg0000288, AVESA.00001b.r3.4Cg0000736
  Homologues of JAZ (Os08g0428400) = any of AVESA.00001b.r3.7Cg0002738, AVESA.00001b.r3.7Ag0002049, AVESA.00001b.r3.7Dg0001035
  Homologues of JAZ (Os09g0401300) = any of AVESA.00001b.r3.5Cg0002006, AVESA.00001b.r3.5Ag0002403, AVESA.00001b.r3.5Dg0001940
  Homologues of JAZ (Os09g0439200) = any of AVESA.00001b.r3.5Dg0002079, AVESA.00001b.r3.5Cg0002163, AVESA.00001b.r3.5Ag0002549
Leads to: step 2, step 8

2. JAZ binds MYC like
Inputs: JAZ + MYC like
Outputs: JAZ/MYC complex
Takes place in: nucleoplasm
Where:
  MYC like = any of Homologues of MYC like (OS01G0235700), Homologues of MYC like (OS01G0705700), Homologues of MYC2, Homologues of MYC like (Os09g0519100)
  Homologues of MYC like (OS01G0235700) = any of AVESA.00001b.r3.3Dg0000356, AVESA.00001b.r3.3Cg0001867, AVESA.00001b.r3.3Ag0000908
  Homologues of MYC like (OS01G0705700) = any of AVESA.00001b.r3.3Dg0001515, AVESA.00001b.r3.3Ag0001967, AVESA.00001b.r3.3Cg0002200
  Homologues of MYC2 = any of AVESA.00001b.r3.1Cg0001681, AVESA.00001b.r3.1Dg0000974, AVESA.00001b.r3.1Ag0000985
  Homologues of MYC like (Os09g0519100) = any of AVESA.00001b.r3.5Ag0002979, AVESA.00001b.r3.2Ag0002190, AVESA.00001b.r3.5Cg0002574, AVESA.00001b.r3.2Cg0002884
  JAZ/MYC complex = complex of JAZ, MYC like
Leads to: step 3, step 7

3. JAZ/MYC binds NINJA
Inputs: JAZ/MYC complex + NINJA
Outputs: JAZ/MYC/NINJA complex
Takes place in: nucleoplasm
Where:
  NINJA = any of Homologues of NINJA (Os03g0419100), Homologues of NINJA (Os05g0558800), Homologues of NINJA (Os07g0602900)
  Homologues of NINJA (Os03g0419100) = any of AVESA.00001b.r3.4Dg0000605, AVESA.00001b.r3.4Ag0000343, AVESA.00001b.r3.4Cg0002946, AVESA.00001b.r3.4Cg0002695
  Homologues of NINJA (Os05g0558800) = any of AVESA.00001b.r3.1Ag0003505, AVESA.00001b.r3.1Ag0001987, AVESA.00001b.r3.1Dg0002013
  Homologues of NINJA (Os07g0602900) = any of AVESA.00001b.r3.6Ag0002419, AVESA.00001b.r3.4Cg0000791, AVESA.00001b.r3.2Cg0000340
  JAZ/MYC/NINJA complex = complex of JAZ/MYC complex, NINJA
Leads to: step 4

4. JAZ/MYC/NINJA binds TPL
Inputs: JAZ/MYC/NINJA complex + TPL
Outputs: JAZ/MYC/NINJA/TPL complex
Takes place in: nucleoplasm
Where:
  TPL = any of Homologues of TPL/TPR1 (Os01g0254100), Homologues of TPL/TPR2
  Homologues of TPL/TPR1 (Os01g0254100) = any of AVESA.00001b.r3.3Dg0000555, AVESA.00001b.r3.3Cg0001779, AVESA.00001b.r3.3Ag0000991
  Homologues of TPL/TPR2 = any of AVESA.00001b.r3.7Ag0002431, AVESA.00001b.r3.7Dg0001423, AVESA.00001b.r3.7Cg0002518
  JAZ/MYC/NINJA/TPL complex = complex of JAZ/MYC/NINJA complex, TPL
Leads to: step 5

5. JAZ/MYC/NINJA/TPL binds HDA19
Inputs: JAZ/MYC/NINJA/TPL complex + HDA19 like
Outputs: JAZ/MYC/NINJA/TPL - HDA19
Takes place in: nucleoplasm
Where:
  HDA19 like = any of Homologues of HDA19 (OS02G0214900), Homologues of HDA19 (OS06G0583400), Homologues of HDA19 (Os08g0344100)
  Homologues of HDA19 (OS02G0214900) = any of AVESA.00001b.r3.6Ag0000379, AVESA.00001b.r3.6Dg0000090, AVESA.00001b.r3.6Cg0002155
  Homologues of HDA19 (OS06G0583400) = any of AVESA.00001b.r3.2Ag0002428, AVESA.00001b.r3.7Dg0002044, AVESA.00001b.r3.4Cg0001572
  Homologues of HDA19 (Os08g0344100) = any of AVESA.00001b.r3.2Cg0001662, AVESA.00001b.r3.2Ag0000951, AVESA.00001b.r3.2Dg0003510
  JAZ/MYC/NINJA/TPL - HDA19 = complex of JAZ/MYC/NINJA/TPL complex, HDA19 like
Leads to: step 6

6. MYC induced transcription of JA induced genes
Inputs: MYC like
Outputs: MYC induced transcription
Takes place in: nucleoplasm
Inhibited by: JAZ/MYC/NINJA/TPL - HDA19

7. Transcription of OsOPR
Inputs: OsOPR (12-oxophytodienoate reductase)
Outputs: Transcription of OsOPR
Takes place in: nucleoplasm
Activators (+): MYC like
Inhibited by: JAZ/MYC complex
Where:
  OsOPR (12-oxophytodienoate reductase) = any of AVESA.00001b.r3.Ung0000006, Homologues of OsOPR7 (Os08g0459600)
  Homologues of OsOPR7 (Os08g0459600) = any of AVESA.00001b.r3.7Dg0000929, AVESA.00001b.r3.5Cg0000484, AVESA.00001b.r3.7Ag0001938

8. SLR1 (Os03g0707600) [cytosol] Transcription repression by SLR1 [nucleoplasm]
Inputs: Homologues of SLR1 (Os03g0707600) [cytosol]
Outputs: Transcription repression by SLR1 [nucleoplasm]
Inhibited by: JAZ [nucleoplasm]
Where:
  Homologues of SLR1 (Os03g0707600) = any of AVESA.00001b.r3.4Dg0001615, AVESA.00001b.r3.7Cg0001021, AVESA.00001b.r3.4Ag0001267

9. Jasmonate conjugation
Inputs: (-)-jasmonate + ATP + L-Ile
Outputs: Jasmonyl-isoleucine + AMP + PPi
Takes place in: cytosol
Catalysed by: Jasmonyl-isoleucine synthetase, ligase activity, forming carbon-nitrogen bonds (EC 6.3)
Where:
  L-Ile = L-isoleucine zwitterion
  Jasmonyl-isoleucine = (-)-Jasmonoyl-L-isoleucine
  Jasmonyl-isoleucine synthetase = any of Homologues of JAR1 (Os01g0221100), Homologues of JAR1 (Os05g0586200)
  Homologues of JAR1 (Os01g0221100) = any of AVESA.00001b.r3.3Ag0000709, AVESA.00001b.r3.3Dg0000168, AVESA.00001b.r3.3Cg0000670
  Homologues of JAR1 (Os05g0586200) = any of AVESA.00001b.r3.1Ag0003668, AVESA.00001b.r3.1Dg0002189, AVESA.00001b.r3.1Ag0002162, AVESA.00001b.r3.1Ag0003670, AVESA.00001b.r3.1Ag0002159, AVESA.00001b.r3.1Dg0002186
Leads to: step 10

10. COI1 binds JA-Ile conjugate
Inputs: COI1 [cytosol] + Jasmonyl-isoleucine [cytosol]
Outputs: COI1 bound to JA-Ile [cytoplasm]
Where:
  COI1 = any of Homologues of Os01g0853400, Homologues of Os03g0265500, Homologues of Os05g0449500
  Homologues of Os01g0853400 = any of AVESA.00001b.r3.3Cg0002898, AVESA.00001b.r3.4Ag0003065, AVESA.00001b.r3.4Dg0002617
  Homologues of Os03g0265500 = any of AVESA.00001b.r3.1Dg0002805, AVESA.00001b.r3.4Cg0003451, AVESA.00001b.r3.5Ag0000357
  Homologues of Os05g0449500 = any of AVESA.00001b.r3.1Ag0001529, AVESA.00001b.r3.1Ag0003051, AVESA.00001b.r3.1Dg0001549
  COI1 bound to JA-Ile = complex of jasmonoyl-isoleucine, COI1
  jasmonoyl-isoleucine = (-)-Jasmonoyl-L-isoleucine
Leads to: step 11

11. Ubiquitination and proteosomal degradation of JAZ
Inputs: JAZ
Takes place in: cytosol
Activators (+): COI1 bound to JA-Ile [cytoplasm]

12. Nuclear uptake of JAV1
Inputs: JAV1 [cytosol]
Outputs: JAV1 [nucleoplasm]
Where:
  JAV1 = any of AVESA.00001b.r3.5Ag0000896, AVESA.00001b.r3.6Ag0002904
Leads to: step 13

13. JAV1 binds WRKY
Inputs: JAV1 + WRKY
Outputs: JAV1 - WRKY
Takes place in: nucleoplasm
Where:
  WRKY = any of Homologues of WRKY1 (Os01g0246700), Homologues of OSWRKY24, AVESA.00001b.r3.2Ag0001713, Homologues of WRKY45-1 (Os05g0322900), Homologues of OSWRKY71, Homologues of WRKY79 (Os03g0335200)
  Homologues of WRKY1 (Os01g0246700) = any of AVESA.00001b.r3.3Ag0000958, AVESA.00001b.r3.3Cg0001811
  Homologues of OSWRKY24 = any of AVESA.00001b.r3.4Ag0002737, AVESA.00001b.r3.3Cg0002567, AVESA.00001b.r3.3Dg0001857
  Homologues of WRKY45-1 (Os05g0322900) = any of AVESA.00001b.r3.1Cg0000648, AVESA.00001b.r3.1Dg0000198, AVESA.00001b.r3.1Ag0000229
  Homologues of OSWRKY71 = any of AVESA.00001b.r3.6Ag0000181, AVESA.00001b.r3.6Cg0001929, AVESA.00001b.r3.2Dg0001085
  Homologues of WRKY79 (Os03g0335200) = any of AVESA.00001b.r3.5Ag0000694, AVESA.00001b.r3.5Dg0000295
  JAV1 - WRKY = complex of JAV1, WRKY

14. Ubiquitination and proteosomal degradation of JAV1
Inputs: JAV1
Takes place in: cytosol

15. EIN3/EILI [cytosol] EIN3/EIL1 induced transcription [nucleoplasm]
Inputs: EIN3/EILI [cytosol]
Outputs: EIN3/EIL1 induced transcription [nucleoplasm]
Where:
  EIN3/EILI = any of Homologues of EIN3/EILI (Os09g0490200), Homologues of EIN3/EILI (Os03g0324300), Homologues of EIN3/EILI (Os07g0685700), Homologues of EIN3/EILI (Os08g0508700)
  Homologues of EIN3/EILI (Os09g0490200) = any of AVESA.00001b.r3.5Dg0002301, AVESA.00001b.r3.5Ag0002790, AVESA.00001b.r3.5Cg0002401
  Homologues of EIN3/EILI (Os03g0324300) = any of AVESA.00001b.r3.5Ag0000651, AVESA.00001b.r3.5Dg0000251, AVESA.00001b.r3.4Cg0003104
  Homologues of EIN3/EILI (Os07g0685700) = any of AVESA.00001b.r3.5Dg0003006, AVESA.00001b.r3.4Cg0000310, AVESA.00001b.r3.6Ag0002909
  Homologues of EIN3/EILI (Os08g0508700) = any of AVESA.00001b.r3.7Dg0000508, AVESA.00001b.r3.7Ag0001530, AVESA.00001b.r3.5Cg0000044

16. ORA59/ERF Like [nucleoplasm] upregulation of ERF [nucleoplasm]
Inputs: AVESA.00001b.r3.4Dg0002187
Outputs: upregulation of ERF
Takes place in: nucleoplasm
Activators (+): EIN3/EILI [cytosol]

Members (119): AVESA.00001b.r3.1Ag0000229, AVESA.00001b.r3.1Ag0000985, AVESA.00001b.r3.1Ag0001529, AVESA.00001b.r3.1Ag0001987, AVESA.00001b.r3.1Ag0002159, AVESA.00001b.r3.1Ag0002162, AVESA.00001b.r3.1Ag0002290, AVESA.00001b.r3.1Ag0003051, AVESA.00001b.r3.1Ag0003505, AVESA.00001b.r3.1Ag0003668, AVESA.00001b.r3.1Ag0003670, AVESA.00001b.r3.1Cg0000648, AVESA.00001b.r3.1Cg0001681, AVESA.00001b.r3.1Dg0000198, AVESA.00001b.r3.1Dg0000974, AVESA.00001b.r3.1Dg0001549, AVESA.00001b.r3.1Dg0002013, AVESA.00001b.r3.1Dg0002186, AVESA.00001b.r3.1Dg0002189, AVESA.00001b.r3.1Dg0002805, AVESA.00001b.r3.2Ag0000951, AVESA.00001b.r3.2Ag0001000, AVESA.00001b.r3.2Ag0001713, AVESA.00001b.r3.2Ag0002190, AVESA.00001b.r3.2Ag0002274, AVESA.00001b.r3.2Ag0002428, AVESA.00001b.r3.2Cg0000288, AVESA.00001b.r3.2Cg0000340, AVESA.00001b.r3.2Cg0001662, AVESA.00001b.r3.2Cg0001721, AVESA.00001b.r3.2Cg0002884, AVESA.00001b.r3.2Cg0002978, AVESA.00001b.r3.2Dg0000848, AVESA.00001b.r3.2Dg0001085, AVESA.00001b.r3.2Dg0002200, AVESA.00001b.r3.2Dg0003510, AVESA.00001b.r3.2Dg0003567, AVESA.00001b.r3.3Ag0000709, AVESA.00001b.r3.3Ag0000908, AVESA.00001b.r3.3Ag0000958, AVESA.00001b.r3.3Ag0000991, AVESA.00001b.r3.3Ag0001967, AVESA.00001b.r3.3Cg0000670, AVESA.00001b.r3.3Cg0001779, AVESA.00001b.r3.3Cg0001811, AVESA.00001b.r3.3Cg0001867, AVESA.00001b.r3.3Cg0002200, AVESA.00001b.r3.3Cg0002567, AVESA.00001b.r3.3Cg0002898, AVESA.00001b.r3.3Dg0000168, AVESA.00001b.r3.3Dg0000356, AVESA.00001b.r3.3Dg0000555, AVESA.00001b.r3.3Dg0001515, AVESA.00001b.r3.3Dg0001857, AVESA.00001b.r3.4Ag0000343, AVESA.00001b.r3.4Ag0001159, AVESA.00001b.r3.4Ag0001267, AVESA.00001b.r3.4Ag0002233, AVESA.00001b.r3.4Ag0002737, AVESA.00001b.r3.4Ag0003065, AVESA.00001b.r3.4Cg0000310, AVESA.00001b.r3.4Cg0000736, AVESA.00001b.r3.4Cg0000791, AVESA.00001b.r3.4Cg0001572, AVESA.00001b.r3.4Cg0002695, AVESA.00001b.r3.4Cg0002946, AVESA.00001b.r3.4Cg0003104, AVESA.00001b.r3.4Cg0003451, AVESA.00001b.r3.4Dg0000605, AVESA.00001b.r3.4Dg0001524, AVESA.00001b.r3.4Dg0001615, AVESA.00001b.r3.4Dg0001754, AVESA.00001b.r3.4Dg0002187, AVESA.00001b.r3.4Dg0002617, AVESA.00001b.r3.5Ag0000357, AVESA.00001b.r3.5Ag0000651, AVESA.00001b.r3.5Ag0000694, AVESA.00001b.r3.5Ag0000896, AVESA.00001b.r3.5Ag0002403, AVESA.00001b.r3.5Ag0002549, AVESA.00001b.r3.5Ag0002790, AVESA.00001b.r3.5Ag0002979, AVESA.00001b.r3.5Cg0000044, AVESA.00001b.r3.5Cg0000484, AVESA.00001b.r3.5Cg0002006, AVESA.00001b.r3.5Cg0002163, AVESA.00001b.r3.5Cg0002401, AVESA.00001b.r3.5Cg0002574, AVESA.00001b.r3.5Dg0000251, AVESA.00001b.r3.5Dg0000295, AVESA.00001b.r3.5Dg0001940, AVESA.00001b.r3.5Dg0002079, AVESA.00001b.r3.5Dg0002301, AVESA.00001b.r3.5Dg0003006, AVESA.00001b.r3.6Ag0000181, AVESA.00001b.r3.6Ag0000379, AVESA.00001b.r3.6Ag0002419, AVESA.00001b.r3.6Ag0002474, AVESA.00001b.r3.6Ag0002904, AVESA.00001b.r3.6Ag0002909, AVESA.00001b.r3.6Cg0001667, AVESA.00001b.r3.6Cg0001929, AVESA.00001b.r3.6Cg0002155, AVESA.00001b.r3.6Dg0000090, AVESA.00001b.r3.7Ag0001530, AVESA.00001b.r3.7Ag0001938, AVESA.00001b.r3.7Ag0002049, AVESA.00001b.r3.7Ag0002431, AVESA.00001b.r3.7Cg0000868, AVESA.00001b.r3.7Cg0001021, AVESA.00001b.r3.7Cg0001141, AVESA.00001b.r3.7Cg0002518, AVESA.00001b.r3.7Cg0002738, AVESA.00001b.r3.7Dg0000508, AVESA.00001b.r3.7Dg0000929, AVESA.00001b.r3.7Dg0001035, AVESA.00001b.r3.7Dg0001423, AVESA.00001b.r3.7Dg0002044, AVESA.00001b.r3.Ung0000006

These steps make up the pathway: Jasmonic acid signaling
Plant Reactome R-ASA-6787011

Part of: Hormone signaling, transport, and metabolism